Organism: Atta colombica. Proteins placed by automatic annotation (unreviewed entries).

Sub-pathway: pyruvate from L-alanine
Step 1 of 1: alanine transaminase (EC 2.6.1.2). Genes: ALC53_02494 (A0A195BQV0), ALC53_02492 (A0A195BQX4), ALC53_02493 (A0A195BSJ7)
  L-alanine + 2-oxoglutarate = pyruvate + L-glutamate [RHEA:19453]

Pathway: L-alanine degradation via transaminase pathway (amino-acid degradation) in Atta colombica.
